Histidine metabolism in Hyphomonas atlantica 22II1 22F38
Subsystem of EMBL GEMs Hyphomonas atlantica 22II1 22F38, a genome-scale metabolic model of Hyphomonas atlantica 22II1 22F38. It holds 15 reactions and 17 genes.
The model file names no subsystems; reactions are grouped by the subsystem or pathway that their identifiers have in BiGG, VMH, KEGG or MetaCyc, so a group may be only a fragment of its pathway.

1. Phosphoribosylpyrophosphate synthetase, EC 2.7.6.1
   ATP + Alpha-D-Ribose 5-phosphate ⇌ AMP + H+ + 5-Phospho-alpha-D-ribose 1-diphosphate  (cytosol)
   Genes: ACXAH5_RS05775 or WP_035551721.1

2. ATP phosphoribosyltransferase, EC 2.4.2.17
   ATP + 5-Phospho-alpha-D-ribose 1-diphosphate → Diphosphate + 1-(5-Phosphoribosyl)-ATP  (cytosol)
   Genes: hisG

3. Phosphoribosyl-ATP pyrophosphatase, EC 3.6.1.31
   H2O + 1-(5-Phosphoribosyl)-ATP → H+ + Diphosphate + 1-(5-Phosphoribosyl)-AMP  (cytosol)
   Genes: hisE

4. Phosphoribosyl-AMP cyclohydrolase, EC 3.5.4.19
   H2O + 1-(5-Phosphoribosyl)-AMP → 1-(5-Phosphoribosyl)-5-[(5-phosphoribosylamino)methylideneamino]imidazole-4-carboxamide  (cytosol)
   Genes: WP_035548836.1 or hisE

5. 1-(5-phosphoribosyl)-5-[(5-phosphoribosylamino)methylideneamino)imidazole-4-carboxamide isomerase, EC 5.3.1.16
   1-(5-Phosphoribosyl)-5-[(5-phosphoribosylamino)methylideneamino]imidazole-4-carboxamide ⇌ 5-[(5-phospho-1-deoxyribulos-1-ylamino)methylideneamino]-1-(5-phosphoribosyl)imidazole-4-carboxamide  (cytosol)
   Genes: WP_035549659.1

6. Imidazole-glycerol-3-phosphate synthase, EC 4.1.3.-
   L-Glutamine + 5-[(5-phospho-1-deoxyribulos-1-ylamino)methylideneamino]-1-(5-phosphoribosyl)imidazole-4-carboxamide → 5-Amino-1-(5-Phospho-D-ribosyl)imidazole-4-carboxamide + D-erythro-1-(Imidazol-4-yl)glycerol 3-phosphate + L-Glutamate + H+  (cytosol)
   Genes: WP_035549657.1 or WP_035549669.1 or (WP_035549657.1 and WP_035549669.1)

7. Imidazoleglycerol-phosphate dehydratase, EC 4.2.1.19
   D-erythro-1-(Imidazol-4-yl)glycerol 3-phosphate → H2O + 3-(Imidazol-4-yl)-2-oxopropyl phosphate  (cytosol)
   Genes: WP_035549652.1

8. Histidinol-phosphate transaminase, EC 2.6.1.9
   L-Glutamate + 3-(Imidazol-4-yl)-2-oxopropyl phosphate → 2-Oxoglutarate + L-Histidinol phosphate  (cytosol)
   Genes: WP_035552380.1

9. Histidinol-phosphatase, EC 3.1.3.15
   H2O + L-Histidinol phosphate → L-Histidinol + Phosphate  (cytosol)
   Genes: WP_035549652.1 or WP_035554918.1

10. Histidinol dehydrogenase, EC 1.1.1.23
   H2O + L-Histidinol + 2 NAD+ → 3 H+ + L-Histidine + 2 NADH  (cytosol)
   Genes: WP_035551599.1

11. Histidase r, EC 4.3.1.3
   L-Histidine → Ammonium + Urocanate  (cytosol)
   Genes: WP_035550376.1

12. Urocanase, EC 4.2.1.49
   H2O + Urocanate → 4-Imidazolone-5-propanoate  (cytosol)
   Genes: WP_035550380.1

13. Imidazolonepropionase, EC 3.5.2.7
   H2O + 4-Imidazolone-5-propanoate → H+ + N-Formimidoyl-L-glutamate  (cytosol)
   Genes: WP_035550373.1

14. FORGLUIH, EC 3.5.3.13
   2 H+ + H2O + N-Formimidoyl-L-glutamate → Ammonia + N-Formyl-L-glutamate  (cytosol)
   Genes: WP_035550371.1

15. N-Formyl-L-glutamate amidohydrolase, EC 3.5.1.68
   H2O + N-Formyl-L-glutamate → Formate + L-Glutamate + 2 H+  (cytosol)
   Genes: WP_035550378.1